# Cell wall organisation > hemicellulose > xyloglucan

Organism: Hordeum vulgare
Source: MapMan bin assignment (PLAZA 5.0)

Cell wall organisation > hemicellulose > xyloglucan > biosynthesis (28):
Horvu_MOREX_7H01G196400, Horvu_MOREX_4H01G186400, Horvu_MOREX_6H01G491100, Horvu_MOREX_2H01G577100, Horvu_MOREX_3H01G448700, Horvu_MOREX_6H01G491300, Horvu_MOREX_1H01G430800, Horvu_MOREX_7H01G136500, Horvu_MOREX_7H01G196100, Horvu_MOREX_7H01G196000, Horvu_MOREX_4H01G293500, Horvu_MOREX_6H01G491000, Horvu_MOREX_2H01G576800, Horvu_MOREX_6H01G490300, Horvu_MOREX_1H01G496900, Horvu_MOREX_5H01G586900, Horvu_MOREX_1H01G588900, Horvu_MOREX_7H01G196700, Horvu_MOREX_5H01G394400, Horvu_MOREX_3H01G001900, Horvu_MOREX_6H01G491500, Horvu_MOREX_4H01G300100, Horvu_MOREX_4H01G294400, Horvu_MOREX_7H01G616600, Horvu_MOREX_4H01G462600,
Horvu_MOREX_7H01G196500, Horvu_MOREX_6H01G265500, Horvu_MOREX_5H01G226500

Cell wall organisation > hemicellulose > xyloglucan > modification and degradation (13):
Horvu_MOREX_4H01G548700, Horvu_MOREX_3H01G501200, Horvu_MOREX_7H01G505400, Horvu_MOREX_1H01G329700, Horvu_MOREX_5H01G336000, Horvu_MOREX_4H01G394100, Horvu_MOREX_3H01G025200, Horvu_MOREX_5H01G335900, Horvu_MOREX_7H01G222100, Horvu_MOREX_2H01G238700, Horvu_MOREX_4H01G509500, Horvu_MOREX_7H01G546600, Horvu_MOREX_3H01G501100

Identifier: 21.2.1
Parent bin: Cell wall organisation > hemicellulose
Child terms with annotated genes: Cell wall organisation > hemicellulose > xyloglucan > biosynthesis (28); Cell wall organisation > hemicellulose > xyloglucan > modification and degradation (13)
